DNA replication in Aidingimonas halophila

Class: Genetic information processing. Proteins placed by automatic annotation (unreviewed entries).

Member: ribonucleoside-diphosphate reductase (EC 1.17.4.1). Genes: SAMN05443545_10262 (A0A1H2U3N7), SAMN05443545_10263 (A0A1H2U3W7)
  a 2'-deoxyribonucleoside 5'-diphosphate + [thioredoxin]-disulfide + H2O = a ribonucleoside 5'-diphosphate + [thioredoxin]-dithiol [RHEA:23252]
